# RNA biosynthesis > DNA-dependent RNA polymerase (Pol) complexes > Pol V catalytic components > subunit 2

Organism: Calamus simplicifolius
Source: MapMan bin assignment (PLAZA 5.0)

Genes assigned to this bin (2):
- CALSI_Maker00006460
- CALSI_Maker00006598

Identifier: 15.1.5.2
Parent bin: RNA biosynthesis > DNA-dependent RNA polymerase (Pol) complexes > Pol V catalytic components
